L-lysine degradation via saccharopine pathway in Algoriphagus sanaruensis

Class: Amino-acid degradation. Proteins placed by automatic annotation (unreviewed entries).

Sub-pathway: glutaryl-CoA from L-lysine
Step 6 of 6: dihydrolipoyllysine-residue succinyltransferase (EC 2.3.1.61). Genes: AO498_05345 (A0A142EL24)
  N(6)-[(R)-dihydrolipoyl]-L-lysyl-[protein] + succinyl-CoA = N(6)-[(R)-S(8)-succinyldihydrolipoyl]-L-lysyl-[protein] + CoA [RHEA:15213]
